Organism: Cyprinodon variegatus. Proteins placed by automatic annotation (unreviewed entries).

Sub-pathway: (S)-3-hydroxy-3-methylglutaryl-CoA from 3-isovaleryl-CoA
Step 1 of 3: isovaleryl-CoA dehydrogenase (EC 1.3.8.4); short-chain acyl-CoA dehydrogenase (EC 1.3.8.1). Genes: ENSCVAG00000010929.1 (A0A3Q2E138)
  3-methylbutanoyl-CoA + oxidized [electron-transfer flavoprotein] + H(+) = 3-methylbut-2-enoyl-CoA + reduced [electron-transfer flavoprotein] [RHEA:12276]
  butanoyl-CoA + oxidized [electron-transfer flavoprotein] + H(+) = (2E)-butenoyl-CoA + reduced [electron-transfer flavoprotein] [RHEA:24004]
  pentanoyl-CoA + oxidized [electron-transfer flavoprotein] + H(+) = (2E)-pentenoyl-CoA + reduced [electron-transfer flavoprotein] [RHEA:43456]
  hexanoyl-CoA + oxidized [electron-transfer flavoprotein] + H(+) = (2E)-hexenoyl-CoA + reduced [electron-transfer flavoprotein] [RHEA:43464]
Step 2 of 3: methylcrotonoyl-CoA carboxylase (EC 6.4.1.4). Genes: ENSCVAG00000012386.1 (A0A3Q2CWN8), ENSCVAG00000017509.1 (A0A3Q2ED15)
  3-methylbut-2-enoyl-CoA + hydrogencarbonate + ATP = 3-methyl-(2E)-glutaconyl-CoA + ADP + phosphate + H(+) [RHEA:13589]

Pathway: L-leucine degradation (amino-acid degradation) in Cyprinodon variegatus.
